1,6-anhydro-N-acetylmuramate degradation in Paraburkholderia ginsengisoli

Class: Amino-sugar metabolism. Proteins placed by automatic annotation (unreviewed entries).

Member: anhydro-N-acetylmuramic acid kinase (EC 2.7.1.170). Genes: anmK (I6I06_14650, A0A7T4N1I3)
  1,6-anhydro-N-acetyl-beta-muramate + ATP + H2O = N-acetyl-D-muramate 6-phosphate + ADP + H(+) [RHEA:24952]
